phospholipid remodeling (phosphatidate, yeast)

Organism: Zea mays Ki11
Source: MaizeGDB_E2P2_Ki11 E2P2 pathway table (computationally predicted pathway/genome database)

Identifier: PWY-7417
Pathway class: Phospholipid Biosynthesis
Linked pathways: bisoleoyl phosphatidate -> superpathway phosphatidate biosynthesis (yeast) -> diacylglycerol and triacylglycerol biosynthesis
Evidence in the reference record: experimental
References: PMID 22345606, 14321173, 31173, 14413818, 17726007, 16339082, 20332534, 22090344, 19608739, 7871882, 16135509, 16267052, 20016004, 8408076, 1767529

Summary (from the reference record of this pathway):
The homeostasis of glycerophospholipids constitutes an indispensable element for buildup, maintenance and component dynamics of cell membranes in all organisms. The many different phospholipid molecular species found in yeast basically vary in their composition of fatty acids esterified to the sn-1 and sn-2 position of a phosphorylated glycerol and a head group which can either be a choline, ethanolamine, L-serine, myo-inositol or the one phospholipid without a head group, i.e. phosphatidate (for example 1-18:1-2-18:1-phosphatidylethanolamine) [PMID 14321173, 22345606]. After the de novo synthesis of phospholipids in the Kennedy pathway (see diacylglycerol and triacylglycerol biosynthesis, phosphatidylcholine biosynthesis I) glycerophospholipids can be degraded (see triacylglycerol degradation, phospholipids degradation) and remodeled (this pathway; see also phospholipid remodeling (phosphatidylethanolamine) and phospholipid remodeling (phosphatidate, yeast)). The latter has been proposed by William E.M. Lands [PMID 14413818] who describes in the eponymous 'Lands cycle' a de-acylation-re-acylation process of phospholipids typically characterized by saturated acyl chains at the sn-1 and unsaturated acyl chains at the sn-2 position [PMID 7871882].

This remodeling process starts with the de-acylation at the sn-2 position of phospholipids catalyzed by phospholipases (e.g. phospholipase A2) generating the corresponding lyso-phospholipids. The resulting lyso-phospholipids represent the substrates for acyl-CoA dependent lyso-phospholipid acyltransferases or phospholipid transacylases which can re-acylate the sn-2 position. Generally, the Lands cycle constitutes an exchange of fatty acids at the sn-2 position which is an substantial factor in the maintenance of the homeostasis of phospholipids [PMID 17010666]. This de- and re-acylation process translates into many physiological functions, for example increasing membrane fluidity through a higher percentage of unsaturated acyl chains, re-esterification of exogenous lyso-phospholipids [PMID 17726007], buffering excess toxic fatty acids [PMID 22090344, 19608739] and maintenance of the intrinsic membrane curvature necessary to preserve membrane integrity [PMID 16339082, 31173].

Phosphatidate (PA) is a central metabolite for the biosynthesis of major phospholipids such as phosphatidylcholine (PC), phosphatidylethanolamine (PE), phosphatidylserine (PS) and phosphatidylinositol (PI) because they are synthesized through the metabolization of PA via the CDP-diacylglycerol pathway (see CDP-diacylglycerol biosynthesis I) [PMID 20332534]. It is not unexpected therefore that many of the lyso-phospholipid acyltransferases accept lyso-phosphatidate, e.g. 1-oleoyl-sn-glycerol 3-phosphate as substrate and re-esterify it to the corresponding phosphatidate molecular species, e.g. bisoleoyl phosphatidate with varying efficiency. Besides the triacylglycerol lipases TGL4p [PMID 16135509, 16267052, 20332534] and TGL5p [PMID 16135509, 20016004] which also demonstrated oleoyl-CoA:lysophosphatidate acyltransferase (LPAT) activity the major LPATs in Saccharomyces cerevisiae are SLC1p [PMID 8408076, 1767529] and LOA1p [PMID 22090344] which have both a dual location at the endoplasmatic reticulum and lipid droplets in the yeast cell. The reverse reaction, i.e. deacylation of phosphatidate by a phospholipase A2 activity as shown for TGL4p is possible but remains to be shown.

Steps:
1. 1-oleoyl-sn-glycerol 3-phosphate + oleoyl-CoA => bisoleoyl phosphatidate + coenzyme A (EC 2.3.1.51; RXN-15043)
   enzyme: 1-acylglycerol-3-phosphate O-acyltransferase, encoded by Zm00030ab102860, Zm00030ab115180, Zm00030ab151290, Zm00030ab166140, Zm00030ab222200, Zm00030ab292880
   follows step 2
2. bisoleoyl phosphatidate + H2O => 1-oleoyl-sn-glycerol 3-phosphate + oleate + H+ (EC 3.1.1.4; RXN-15068)
   enzyme: phospholipase A2, encoded by Zm00030ab011220, Zm00030ab011620, Zm00030ab018940, Zm00030ab025350, Zm00030ab031750, Zm00030ab038120, Zm00030ab038130, Zm00030ab038140, Zm00030ab051050, Zm00030ab051070, Zm00030ab054740, Zm00030ab059580, Zm00030ab096440, Zm00030ab110650, Zm00030ab114990, Zm00030ab115060, Zm00030ab120240, Zm00030ab120250, Zm00030ab136180, Zm00030ab140550, Zm00030ab140580, Zm00030ab146270, Zm00030ab166840, Zm00030ab186910, Zm00030ab191630, Zm00030ab198890, Zm00030ab201290, Zm00030ab217730, Zm00030ab219870, Zm00030ab226120, Zm00030ab261410, Zm00030ab289980, Zm00030ab300700, Zm00030ab315490, Zm00030ab349120

Genes (41): Zm00030ab102860, Zm00030ab115180, Zm00030ab151290, Zm00030ab166140, Zm00030ab222200, Zm00030ab292880, Zm00030ab011220, Zm00030ab011620, Zm00030ab018940, Zm00030ab025350, Zm00030ab031750, Zm00030ab038120, Zm00030ab038130, Zm00030ab038140, Zm00030ab051050, Zm00030ab051070, Zm00030ab054740, Zm00030ab059580, Zm00030ab096440, Zm00030ab110650, Zm00030ab114990, Zm00030ab115060, Zm00030ab120240, Zm00030ab120250, Zm00030ab136180, Zm00030ab140550, Zm00030ab140580, Zm00030ab146270, Zm00030ab166840, Zm00030ab186910, Zm00030ab191630, Zm00030ab198890, Zm00030ab201290, Zm00030ab217730, Zm00030ab219870, Zm00030ab226120, Zm00030ab261410, Zm00030ab289980, Zm00030ab300700, Zm00030ab315490, Zm00030ab349120
